Organism: Hevea brasiliensis. Proteins placed by automatic annotation (unreviewed entries).

Member: 2-(3-amino-3-carboxypropyl)histidine synthase (EC 2.5.1.108). Genes: GH714_001547 (A0A6A6M6H9), GH714_002096 (A0A6A6M6S9), GH714_001854 (A0A6A6M7Y7), GH714_002109 (A0A6A6M814), GH714_001763 (A0A6A6M944)
  L-histidyl-[translation elongation factor 2] + S-adenosyl-L-methionine = 2-[(3S)-amino-3-carboxypropyl]-L-histidyl-[translation elongation factor 2] + S-methyl-5'-thioadenosine + H(+) [RHEA:36783]
Member: diphthine methyl ester synthase (EC 2.1.1.314). Genes: GH714_016261 (A0A6A6NHQ3)
  2-[(3S)-amino-3-carboxypropyl]-L-histidyl-[translation elongation factor 2] + 4 S-adenosyl-L-methionine = diphthine methyl ester-[translation elongation factor 2] + 4 S-adenosyl-L-homocysteine + 3 H(+) [RHEA:42652]
Other members. Genes: GH714_004805 (A0A6A6NAS3), GH714_004845 (A0A6A6NC96)

Pathway: peptidyl-diphthamide biosynthesis (protein modification) in Hevea brasiliensis.
